EMBL GEMs Virgibacillus soli PL205: Fatty Acid Metabolism
Organism: Virgibacillus soli PL205
3 reactions.
The model file names no subsystems; reactions are grouped by the subsystem or pathway that their identifiers have in BiGG, VMH, KEGG or MetaCyc, so a group may be only a fragment of its pathway.

reaction | equation | compartment | EC | gene rule | PMID
FAO10 | ATP + 9 Coenzyme A + 7 Flavin adenine dinucleotide oxidized + 8 H2O + 8 Nicotinamide adenine dinucleotide + Octadecenoate (n-C18:1) → 9 Acetyl-CoA + AMP + 7 Flavin adenine dinucleotide reduced + 8 H+ + 8 Nicotinamide adenine dinucleotide - reduced + Diphosphate | cytosol | - | - | -
Fatty acid oxidation (n-C16:0) | ATP + 8 Coenzyme A + 7 Flavin adenine dinucleotide oxidized + 7 H2O + Hexadecanoate (n-C16:0) + 7 Nicotinamide adenine dinucleotide → 8 Acetyl-CoA + AMP + 7 Flavin adenine dinucleotide reduced + 7 H+ + 7 Nicotinamide adenine dinucleotide - reduced + Diphosphate | cytosol | - | - | -
Fatty acid oxidation (octadecanoate) | ATP + 9 Coenzyme A + 8 Flavin adenine dinucleotide oxidized + 8 H2O + 8 Nicotinamide adenine dinucleotide + Octadecanoate (n-C18:0) → 9 Acetyl-CoA + AMP + 8 Flavin adenine dinucleotide reduced + 8 H+ + 8 Nicotinamide adenine dinucleotide - reduced + Diphosphate | cytosol | - | - | -